Thiamine biosynthesis in Syntrophotalea carbinolica DSM 2380

Genome GCF_000012885.1 (Thermodesulfobacteriota); 7 of 11 orthologous groups present.

- ThiC, 4-amino-2-methyl-5-hydroxymethylpyrimidine (HMP) synthase ThiC (COG0422; EC 4.1.99.17): PCAR_RS02360 (WP_011340015.1, 596 aa), PCAR_RS12235 (WP_011341990.1, 430 aa)
  5-amino-1-(5-phospho-beta-D-ribosyl)imidazole + S-adenosyl-L-methionine = 4-amino-2-methyl-5-(phosphooxymethyl)pyrimidine + CO + 5'-deoxyadenosine + formate + L-methionine + 3 H(+)
- ThiD, Hydroxymethylpyrimidine/phosphomethylpyrimidine kinase (COG0351; EC 2.7.1.49;EC 2.7.4.7): PCAR_RS12230 (WP_052643418.1, 479 aa)
  4-amino-5-hydroxymethyl-2-methylpyrimidine + ATP = 4-amino-2-methyl-5-(phosphooxymethyl)pyrimidine + ADP + H(+); 4-amino-2-methyl-5-(phosphooxymethyl)pyrimidine + ATP = 4-amino-2-methyl-5-(diphosphooxymethyl)pyrimidine + ADP
- ThiS, Sulfur carrier protein ThiS (COG2104): PCAR_RS02365 (WP_011340016.1, 67 aa), PCAR_RS03800 (WP_011340310.1, 67 aa), PCAR_RS13705 (WP_011342287.1, 67 aa)
- ThiE, Thiamine monophosphate synthase (COG0352; EC 2.5.1.3): PCAR_RS02385 (WP_011340020.1, 206 aa), PCAR_RS03785 (WP_011340307.1, 208 aa), PCAR_RS12230 (WP_052643418.1, 479 aa)
  (1) 2-[(2R,5Z)-2-carboxy-4-methylthiazol-5(2H)-ylidene]ethyl phosphate + 4-amino-2-methyl-5-(diphosphooxymethyl)pyrimidine + 2 H(+) = thiamine phosphate + CO2 + diphosphate. (2) 2-(2-carboxy-4-methylthiazol-5-yl)ethyl phosphate + 4-amino-2-methyl-5-(diphosphooxymethyl)pyrimidine + 2 H(+) = thiamine phosphate + CO2 + diphosphate. (3) 4-methyl-5-(2-phosphooxyethyl)-thiazole + 4-amino-2-methyl-5-(diphosphooxymethyl)pyrimidine + H(+) = thiamine phosphate + diphosphate
- ThiG, Thiazole synthase ThiGH, ThiG subunit (COG2022; EC 2.8.1.10): PCAR_RS02370 (WP_011340017.1, 258 aa), PCAR_RS03795 (WP_011340309.1, 258 aa)
  [ThiS sulfur-carrier protein]-C-terminal-Gly-aminoethanethioate + 2-iminoacetate + 1-deoxy-D-xylulose 5-phosphate = [ThiS sulfur-carrier protein]-C-terminal Gly-Gly + 2-[(2R,5Z)-2-carboxy-4-methylthiazol-5(2H)-ylidene]ethyl phosphate + 2 H2O + H(+)
- ThiH, 2-iminoacetate synthase ThiH (COG1060; EC 4.1.99.19): PCAR_RS02240 (WP_011339991.1, 362 aa), PCAR_RS02245 (WP_011339992.1, 355 aa), PCAR_RS02375 (WP_011340018.1, 374 aa), PCAR_RS03790 (WP_011340308.1, 370 aa), PCAR_RS09085 (WP_011341363.1, 474 aa)
  L-tyrosine + S-adenosyl-L-methionine + NADPH = 2-iminoacetate + 4-methylphenol + 5'-deoxyadenosine + L-methionine + NADP(+)
- ThiL, Thiamine monophosphate kinase (COG0611; EC 2.7.4.16): PCAR_RS00700 (WP_011339675.1, 329 aa)
  thiamine phosphate + ATP = thiamine diphosphate + ADP
Not found in this genome: ThiI (COG0301), ThiM (COG2145), ThiN (COG1564), ThiR (COG1992)
